Pathway: Tryptophan metabolism - Cylindrospermopsis raciborskii
KEGG pathway crk00380
Organism: Cylindrospermopsis raciborskii (Prokaryotes > Bacteria > Cyanobacteriota > Cylindrospermopsis)
Projected from a reference pathway through KEGG orthologs, so not all of it need apply to this organism.
Class: Metabolism > Amino acid metabolism

## Reactions
Indole-3-acetaldehyde => Indole-3-acetate. Indole-3-acetaldehyde + NAD+ + H2O <=> Indole-3-acetate + NADH + H+ (R02678, EC 1.2.1.3). Catalysed by aldehyde dehydrogenase (NAD+): L3I90_03375.
(Indol-3-yl)acetamide => Indole-3-acetate. (Indol-3-yl)acetamide + H2O <=> Indole-3-acetate + Ammonia (R03096, EC 3.5.1.4). Catalysed by amidase: L3I90_12475.
2-Oxoadipate => Glutaryl-CoA. 2-Oxoadipate + CoA + NAD+ <=> Glutaryl-CoA + CO2 + NADH + H+ (R01933, EC 1.2.1.-). Catalysed by dihydrolipoyl dehydrogenase: lpdA (L3I90_09710).
5-Hydroxyindoleacetaldehyde => 5-Hydroxyindoleacetate. 5-Hydroxyindoleacetaldehyde + NAD+ + H2O <=> 5-Hydroxyindoleacetate + H+ + NADH (R04903, EC 1.2.1.3). Catalysed by aldehyde dehydrogenase (NAD+): L3I90_03375.
